One subsystem of EMBL GEMs Clostridium cellulovorans 743B, a genome-scale metabolic model of Clostridium cellulovorans 743B: 14 reactions and 2 genes.
The model file names no subsystems; reactions are grouped by the subsystem or pathway that their identifiers have in BiGG, VMH, KEGG or MetaCyc, so a group may be only a fragment of its pathway.

1. 4-hydroxybenzaldehyde transport via diffusion (extracellular to periplasm)
   4-Hydroxybenzaldehyde [extracellular space] ⇌ 4-Hydroxybenzaldehyde [periplasm]
   Genes: WP_010075332.1

2. 4-Hydroxybenzoate transport (extracellular)
   4-Hydroxybenzoate [extracellular space] ⇌ 4-Hydroxybenzoate [periplasm]
   Genes: WP_010075332.1

3. Arsenate transporter (extracellular to periplasm)
   Arsenate [extracellular space] ⇌ Arsenate [periplasm]
   Genes: WP_010075332.1

4. Benzaldehyde transport via diffusion (Extra-organism to periplasm)
   Benzaldehyde [periplasm] ⇌ Benzaldehyde [extracellular space]
   Genes: WP_010075332.1

5. Cromate transport via diffusion (extracellular to periplasm)
   Chromate [extracellular space] ⇌ Chromate [periplasm]
   Genes: WP_010075332.1

6. Fatty acid (dodecanoate) transport via facilitated irreversible diffusion (extracellular to periplasm)
   Dodecanoate (n-C12:0) [extracellular space] → Dodecanoate (n-C12:0) [periplasm]

7. Guanine transport via diffusion (extracellular to periplasm)
   Guanine [extracellular space] ⇌ Guanine [periplasm]
   Genes: WP_010075332.1

8. 4-hydroxyphenylacetate transport via diffusion (extracellular to periplasm)
   4-Hydroxyphenylacetate [extracellular space] ⇌ 4-Hydroxyphenylacetate [periplasm]
   Genes: WP_010073204.1

9. L-cysteate transport via ABC system  (extracellular to periplasm)
   L-Cysteate [extracellular space] ⇌ L-Cysteate [periplasm]
   Genes: WP_010075332.1

10. Octadecanoate transport via facilitated irreversible diffusion (extracellular to periplasm)
   Octadecanoate (n-C18:0) [extracellular space] → Octadecanoate (n-C18:0) [periplasm]

11. Oxalate:Formate antiporter (extracellular to periplasm)
   Oxalate [extracellular space] ⇌ Oxalate [periplasm]
   Genes: WP_010075332.1

12. Protoheme transport irreversible out via diffusion (periplasm to extracellular)
   Protoheme [periplasm] → Protoheme [extracellular space]

13. Salmochelin S4 Fe III transport via ton system extracellular
   H+ [periplasm] + Salmochelin-S4-Fe-III [extracellular space] → H+ [cytosol] + Salmochelin-S4-Fe-III [periplasm]

14. Toluene  outer membrane porin transport
   Toluene [extracellular space] ⇌ Toluene [periplasm]
   Genes: WP_010075332.1

Genes: WP_010075332.1, WP_010073204.1

Subsystem: Transport, Outer Membrane